One subsystem of Gut microbiome atlas model msp_0828, a genome-scale metabolic model of Massiliomicrobiota sp. An80 & An105 & An134 & An142 (metagenomic species pangenome msp_0828): 14 reactions.
The model file names no subsystems; reactions are grouped by the subsystem or pathway that their identifiers have in BiGG, VMH, KEGG or MetaCyc, so a group may be only a fragment of its pathway.

1. 5,6,7,8-Tetrahydrofolate:NAD+ oxidoreductase, EC 1.5.1.3
   NADH + H+ + Dihydrofolate -> NAD + Tetrahydrofolate  (cytosol)

2. Formate:tetrahydrofolate ligase (ADP-forming), EC 3.5.4.9, 6.3.4.3
   ATP + Formate + Tetrahydrofolate -> ADP + Phosphate + 10-Formyltetrahydrofolate  (cytosol)

3. 5,10-Methenyltetrahydrofolate 5-hydrolase(decyclizing), EC 3.5.4.9, 6.3.4.3
   H2O + 5-10-Methenyltetrahydrofolate <-> H+ + 10-Formyltetrahydrofolate  (cytosol)

4. 10-Formyltetrahydrofolate:L-methionyl-tRNA N-formyltransferase, EC 2.1.2.9
   10-Formyltetrahydrofolate + L-Methionyl-tRNA -> H+ + Tetrahydrofolate + N-Formylmethionyl-tRNA  (cytosol)

5. dihydrofolate reductase, EC 1.5.1.3
   2 NADP + Tetrahydrofolate -> 2 NADPH + 2 H+ + Folate  (cytosol)

6. 5,6,7,8-Tetrahydrofolate:NAD+ oxidoreductase, EC 1.5.1.3
   2 NAD + Tetrahydrofolate <-> 2 NADH + 2 H+ + Folate  (cytosol)

7. 5,6,7,8-Tetrahydrofolate:NADP+ oxidoreductase, EC 1.5.1.3
   NADPH + H+ + Dihydrofolate -> NADP + Tetrahydrofolate  (cytosol)

8. 5,10-methylenetetrahydrofolate:NADP+ oxidoreductase, EC 1.5.1.5
   NADP + 5-10-Methylenetetrahydrofolate <-> NADPH + 5-10-Methenyltetrahydrofolate  (cytosol)

9. rxn03005, EC 2.1.2.2
   H2O + 5-10-Methenyltetrahydrofolate + GAR -> 2 H+ + Tetrahydrofolate + N-Formyl-GAR  (cytosol)

10. 5-methyltetrahydrofolate:NADP+ oxidoreductase, EC 1.5.1.20, 1.7.99.5
   NADPH + H+ + 5-10-Methylenetetrahydrofolate -> NADP + 5-Methyltetrahydrofolate  (cytosol)

11. Dihydrofolate:NAD+ oxidoreductase, EC 1.5.1.3
   NAD + Dihydrofolate -> NADH + H+ + Folate  (cytosol)

12. Dihydrofolate:NADP+ oxidoreductase, EC 1.5.1.3
   NADP + Dihydrofolate -> NADPH + H+ + Folate  (cytosol)

13. 5-Formyltetrahydrofolate cyclo-ligase (ADP-forming), EC 6.3.3.2
   ATP + 5-Formyltetrahydrofolate -> ADP + Phosphate + 5-10-Methenyltetrahydrofolate  (cytosol)

14. 5-methyltetrahydrofolate:NAD+ oxidoreductase, EC 1.5.1.20
   NADH + H+ + 5-10-Methylenetetrahydrofolate -> NAD + 5-Methyltetrahydrofolate  (cytosol)

Subsystem: One carbon pool by folate